CDP-diacylglycerol biosynthesis in Pseudonocardia benzenivorans CB1190

Class: Phospholipid metabolism. Proteins placed by automatic annotation (unreviewed entries).

Sub-pathway: CDP-diacylglycerol from sn-glycerol 3-phosphate
Step 3 of 3: phosphatidate cytidylyltransferase (EC 2.7.7.41). Genes: Psed_4725 (F4D184)
  a 1,2-diacyl-sn-glycero-3-phosphate + CTP + H(+) = a CDP-1,2-diacyl-sn-glycerol + diphosphate [RHEA:16229]
